Organism: Utricularia gibba
Source: PlantRegMap
Method: promoter scan with the factor's binding motif, no further support

Genes with the motif in their promoter (661):
Scf00035.g4207, Scf00351.g16071, Scf00199.g12315, Scf00094.g8168, Scf00642.g20378, Scf00072.g6865, Scf00020.g2785, Scf00063.g6394, Scf00684.g20780, Scf00768.g21583, Scf00161.g11098, Scf01198.g24137, Scf00312.g15238, Scf00069.g6753, Scf00087.g7743, Scf00049.g5364, ctg20840.g27411, Scf00543.g19261, Scf00200.g12356, Scf00087.g7740, Scf00034.g4188, Scf00503.g18705, Scf00001.g253, Scf00468.g18175, Scf00378.g16584,
Scf00018.g2591, ctg19260.g27325, Scf00170.g11425, Scf00227.g13181, Scf00109.g8896, Scf02690.g25970, Scf04192.g26393, Scf00015.g2165, Scf00532.g19101, Scf00069.g6769, Scf00440.g17720, Scf00024.g3218, Scf00003.g705, Scf00042.g4870, Scf00449.g17870, Scf00008.g1444, Scf00965.g23007, Scf01820.g25388, Scf00439.g17690, Scf00159.g11006, Scf00032.g4003, Scf00466.g18144, Scf00848.g22237, Scf00131.g9957, Scf00042.g4855,
Scf00265.g14154, Scf00033.g4078, Scf00005.g937, Scf00234.g13400, Scf00614.g20103, Scf00184.g11785, Scf00151.g10679, ctg17644.g27202, Scf00020.g2786, Scf00597.g19906, Scf00030.g3747, Scf00013.g1976, ctg11983.g26785, Scf00907.g22637, Scf00981.g23097, Scf00340.g15806, Scf00506.g18762, Scf00036.g4348, Scf00324.g15484, Scf00039.g4602, Scf00026.g3351, Scf00031.g3917, Scf01406.g24736, Scf00103.g8617, Scf00009.g1483,
Scf00028.g3603, Scf00073.g6954, Scf00012.g1879, Scf00008.g1445, Scf00125.g9696, Scf00032.g3999, Scf00115.g9208, Scf00270.g14273, Scf00162.g11110, Scf00102.g8547, Scf00015.g2231, Scf00031.g3910, Scf00047.g5243, Scf00029.g3727, Scf00047.g5242, Scf00167.g11307, Scf00209.g12621, Scf00770.g21598, Scf00052.g5616, Scf00327.g15552, Scf00070.g6807, Scf00497.g18637, Scf00035.g4262, Scf00130.g9883, Scf00018.g2522,
Scf00682.g20768, Scf00195.g12158, Scf00095.g8209, Scf00796.g21836, Scf00544.g19280, Scf00578.g19705, Scf00620.g20152, Scf00571.g19612, Scf00365.g16336, Scf00236.g13441, Scf00520.g18973, Scf00149.g10632, Scf00040.g4664, Scf00163.g11149, Scf00009.g1556, Scf00478.g18316, Scf00836.g22119, Scf00163.g11153, Scf00776.g21653, Scf00054.g5755, Scf00864.g22335, Scf00092.g8039, Scf00226.g13137, Scf04387.g26451, Scf00920.g22731,
Scf00013.g2012, Scf00081.g7419, Scf00341.g15862, Scf00153.g10748, Scf02814.g26018, Scf00140.g10281, Scf00295.g14878, Scf00134.g10074, Scf00282.g14588, Scf00080.g7328, Scf00186.g11859, Scf00078.g7223, Scf00035.g4261, Scf00113.g9100, Scf00276.g14430, Scf00860.g22309, Scf00772.g21617, Scf01198.g24136, Scf00013.g1975, Scf01256.g24317, Scf00162.g11146, Scf00034.g4112, Scf00301.g15027, Scf00113.g9134, Scf00113.g9116,
Scf00012.g1846, Scf00117.g9327, Scf01350.g24591, Scf03795.g26296, Scf00652.g20488, Scf01045.g23435, Scf00031.g3918, Scf00016.g2337, Scf00026.g3379, Scf00747.g21382, Scf00186.g11836, Scf00891.g22528, Scf00126.g9718, Scf00199.g12324, Scf00022.g2993, Scf00044.g5002, Scf02033.g25581, Scf00024.g3204, Scf00364.g16322, Scf00058.g6055, Scf00168.g11348, Scf00768.g21582, Scf00004.g754, Scf00639.g20339, Scf00438.g17676,
Scf00025.g3327, Scf00393.g16856, Scf01635.g25162, Scf00132.g9970, Scf00024.g3246, Scf00514.g18874, Scf00341.g15859, Scf01177.g24057, Scf00978.g23078, ctg10179.g26607, ctg13079.g26888, Scf00476.g18285, Scf00218.g12916, Scf00103.g8627, Scf00086.g7697, Scf00099.g8410, Scf04285.g26423, Scf00296.g14911, Scf03060.g26112, ctg12602.g26843, Scf00249.g13752, Scf00270.g14287, Scf01503.g24951, Scf00358.g16214, Scf00065.g6527,
Scf00038.g4482, Scf00168.g11337, Scf00471.g18223, Scf00571.g19610, Scf00082.g7499, Scf00448.g17860, Scf00063.g6388, Scf00201.g12369, Scf00297.g14946, Scf00412.g17225, Scf00260.g14038, Scf00066.g6572, Scf00015.g2164, Scf00040.g4684, Scf00330.g15616, Scf01214.g24192, Scf00372.g16466, Scf00144.g10411, Scf00208.g12605, Scf00207.g12578, Scf00023.g3098, Scf00508.g18789, Scf00350.g16024, Scf00025.g3305, Scf00006.g1161,
Scf00001.g85, Scf00151.g10699, Scf00031.g3873, Scf00177.g11573, Scf00946.g22871, Scf01282.g24403, ctg11844.g26776, Scf00289.g14753, Scf02677.g25968, Scf00065.g6494, Scf01060.g23512, Scf00292.g14810, Scf00443.g17762, ctg36011.g27972, Scf00029.g3665, Scf00069.g6719, Scf00011.g1759, Scf00009.g1547, Scf00335.g15717, Scf00003.g735, Scf00011.g1769, Scf00923.g22747, Scf00159.g10999, Scf00693.g20868, Scf00103.g8619,
Scf00048.g5334, Scf00238.g13500, Scf00671.g20683, Scf00888.g22505, Scf00257.g13958, Scf00190.g11981, Scf01310.g24476, Scf00247.g13719, ctg19990.g27369, Scf01365.g24632, Scf00177.g11575, Scf00187.g11895, Scf00334.g15689, Scf00004.g858, Scf00151.g10678, Scf01112.g23767, Scf00276.g14428, Scf00031.g3894, Scf00062.g6342, Scf00032.g3990, Scf03321.g26192, Scf00945.g22869, Scf00804.g21901, Scf00036.g4322, Scf00264.g14124,
Scf00179.g11661, Scf00344.g15902, Scf00869.g22373, Scf00605.g20006, Scf00018.g2592, Scf00080.g7355, Scf00087.g7781, Scf00571.g19611, Scf00421.g17389, Scf00330.g15607, Scf00073.g6934, Scf00059.g6095, Scf01804.g25366, ctg11478.g26740, Scf00099.g8418, Scf00566.g19531, Scf01770.g25334, Scf01329.g24533, Scf00559.g19446, Scf00153.g10749, Scf00086.g7695, Scf00001.g117, Scf00030.g3794, Scf00021.g2884, Scf00064.g6439,
Scf00009.g1544, Scf00161.g11079, Scf00019.g2739, Scf02370.g25812, Scf00583.g19753, Scf00313.g15266, Scf00056.g5931, ctg17798.g27230, Scf02289.g25764, Scf00287.g14699, Scf01399.g24715, Scf01286.g24412, Scf01060.g23513, Scf00027.g3432, Scf00162.g11129, Scf00232.g13349, Scf00332.g15661, Scf00860.g22308, Scf03196.g26154, Scf01399.g24714, Scf00748.g21392, Scf00276.g14431, Scf00599.g19938, Scf00105.g8701, Scf00224.g13093,
Scf00239.g13540, Scf00822.g22025, Scf00051.g5506, Scf01115.g23784, Scf00007.g1237, Scf00371.g16454, Scf00910.g22662, Scf00062.g6325, Scf00278.g14480, Scf00134.g10097, Scf00948.g22891, Scf00731.g21242, Scf00264.g14121, Scf00500.g18684, Scf00054.g5741, Scf00859.g22301, Scf00253.g13871, Scf00097.g8337, Scf01121.g23810, Scf00431.g17553, Scf00061.g6268, Scf00185.g11824, Scf00897.g22579, Scf00028.g3601, Scf00087.g7772,
Scf00002.g429, Scf01014.g23260, Scf00186.g11855, Scf00170.g11394, Scf01519.g24988, Scf00505.g18751, Scf00225.g13125, Scf00113.g9101, Scf00135.g10121, ctg12830.g26870, Scf00046.g5187, Scf00443.g17763, Scf00104.g8657, Scf00578.g19703, Scf00121.g9508, Scf00245.g13664, Scf01579.g25086, Scf00014.g2133, Scf00032.g4016, Scf00015.g2215, Scf00396.g16935, Scf00090.g7912, Scf00078.g7237, Scf00111.g8980, Scf00012.g1837,
Scf00418.g17345, Scf00236.g13457, Scf00051.g5557, Scf01082.g23627, Scf00060.g6191, Scf00563.g19491, Scf00190.g11998, Scf00007.g1238, Scf00050.g5454, Scf00112.g9062, Scf00854.g22283, Scf00017.g2416, Scf00263.g14099, Scf00674.g20707, Scf00162.g11128, Scf00074.g7013, Scf00345.g15930, Scf00160.g11035, Scf00511.g18836, Scf00682.g20770, Scf01047.g23447, Scf03293.g26183, Scf01498.g24939, Scf00018.g2534, Scf00129.g9831,
Scf00489.g18524, Scf00203.g12422, Scf03117.g26129, Scf00865.g22343, Scf00064.g6485, Scf00084.g7601, Scf00019.g2667, Scf00122.g9553, Scf01404.g24730, Scf00251.g13793, Scf00009.g1495, Scf00015.g2167, Scf00466.g18138, Scf00012.g1831, Scf00003.g657, Scf00025.g3267, Scf00125.g9664, Scf00724.g21164, Scf00162.g11147, Scf00612.g20078, Scf01294.g24422, Scf00046.g5143, Scf01895.g25464, Scf00830.g22082, Scf00001.g377,
Scf00179.g11660, Scf00212.g12712, Scf00072.g6902, Scf00879.g22445, Scf00018.g2624, Scf00116.g9241, Scf00028.g3604, Scf00169.g11388, Scf00113.g9094, Scf00946.g22872, Scf00223.g13062, Scf00012.g1880, Scf00483.g18392, Scf00358.g16213, Scf00265.g14141, Scf00510.g18814, Scf00099.g8407, Scf00731.g21241, Scf00020.g2858, Scf00796.g21835, Scf00024.g3202, Scf00085.g7645, Scf00290.g14779, Scf00082.g7465, Scf00266.g14174,
Scf00232.g13336, Scf00408.g17152, Scf00020.g2772, Scf00066.g6534, Scf00396.g16941, Scf00271.g14297, Scf00764.g21539, Scf00018.g2523, Scf00029.g3684, Scf00062.g6333, Scf00102.g8565, Scf01461.g24864, Scf00087.g7737, Scf00427.g17479, Scf00031.g3878, Scf00132.g9971, Scf01369.g24641, Scf00193.g12081, Scf00120.g9436, Scf00141.g10323, Scf00038.g4477, Scf00110.g8973, Scf00139.g10235, Scf00069.g6736, Scf00783.g21722,
Scf00332.g15656, Scf00054.g5750, Scf00062.g6350, Scf00191.g12008, Scf00150.g10641, Scf01625.g25148, Scf00766.g21560, Scf00358.g16202, Scf00920.g22732, Scf02928.g26065, Scf00087.g7765, Scf02261.g25743, Scf00139.g10231, Scf00387.g16750, Scf00111.g9027, Scf02740.g25992, Scf00076.g7131, Scf00044.g4976, Scf00134.g10065, Scf00129.g9868, Scf00225.g13127, ctg21847.g27453, Scf00422.g17413, Scf00039.g4539, Scf00469.g18196,
Scf00116.g9266, Scf00063.g6393, Scf00013.g2013, Scf00372.g16464, Scf00537.g19165, Scf00673.g20699, Scf00018.g2578, Scf00092.g8053, Scf00274.g14364, Scf00225.g13124, Scf00436.g17651, ctg12939.g26882, Scf03592.g26258, Scf00250.g13781, Scf01331.g24543, Scf00695.g20891, Scf01459.g24857, Scf00363.g16318, Scf02017.g25572, Scf00045.g5079, Scf00706.g21003, Scf00577.g19689, Scf03476.g26227, Scf00080.g7337, Scf01507.g24960,
Scf00267.g14211, ctg40374.g28092, Scf00030.g3816, Scf02045.g25594, Scf00017.g2433, ctg40374.g28091, Scf00266.g14161, Scf00286.g14676, Scf00642.g20379, Scf00159.g10983, Scf00021.g2897, Scf00851.g22255, Scf00265.g14153, Scf00128.g9822, Scf00960.g22980, Scf01294.g24421, Scf00053.g5675, Scf01235.g24259, Scf00067.g6618, Scf00574.g19651, Scf00875.g22419, Scf00253.g13859, Scf03403.g26214, Scf00266.g14162, Scf00301.g15026,
Scf00004.g856, Scf00545.g19296, ctg25803.g27624, Scf00038.g4518, Scf00040.g4637, Scf00882.g22469, Scf00086.g7674, Scf00014.g2147, Scf01017.g23276, Scf00007.g1291, Scf01565.g25067, Scf01109.g23753, Scf00783.g21720, Scf00003.g655, Scf00812.g21956, Scf01202.g24145, Scf00454.g17962, Scf00155.g10834, Scf00079.g7273, Scf00269.g14246, Scf00011.g1778, Scf00026.g3411, Scf01007.g23224, Scf00693.g20867, Scf01452.g24845,
Scf00343.g15875, Scf00064.g6431, Scf00098.g8354, Scf01005.g23219, Scf00532.g19102, Scf00781.g21699, Scf00051.g5556, Scf01772.g25335, Scf00001.g200, Scf00001.g103, Scf00038.g4483, Scf00020.g2773, Scf00943.g22855, Scf00473.g18254, Scf00081.g7431, Scf00422.g17396, Scf00036.g4358, Scf00022.g3053, Scf00300.g14995, Scf00017.g2471, Scf00405.g17106, Scf00126.g9720, Scf01560.g25060, Scf00444.g17798, Scf00502.g18701,
Scf00733.g21261, Scf01089.g23670, Scf00301.g15040, Scf00071.g6845, Scf00032.g3998, Scf00023.g3101, Scf01615.g25137, Scf00072.g6872, Scf00098.g8383, Scf00004.g859, Scf00246.g13707, Scf00265.g14145, Scf00256.g13929, Scf00022.g3055, Scf00888.g22504, Scf01821.g25393, Scf00993.g23163, Scf00078.g7245, Scf00074.g6993, Scf00199.g12310, Scf00385.g16720, Scf00397.g16959, Scf00084.g7582, Scf00014.g2132, Scf00887.g22493,
Scf00514.g18875, Scf00057.g5952, Scf00498.g18641, Scf00118.g9368, Scf00015.g2200, Scf00138.g10200, Scf02135.g25676, Scf00555.g19397, Scf00568.g19555, Scf01432.g24800, Scf00483.g18393, Scf00016.g2290, Scf00325.g15508, Scf00487.g18472, Scf00140.g10282, Scf00425.g17454, Scf00096.g8292, Scf00161.g11078, Scf00222.g13043, Scf00118.g9369, Scf00150.g10640, Scf00205.g12525, Scf00319.g15378, Scf00034.g4126, Scf00015.g2166,
Scf00038.g4484, Scf00572.g19625, Scf00966.g23012, Scf01034.g23377, Scf00097.g8338, Scf00038.g4533, Scf00042.g4845, Scf00431.g17552, Scf00371.g16445, Scf00856.g22290, Scf00029.g3636

Regulon: Scf00092.g8026 targets
